DTDP-L-rhamnose biosynthesis in Roseovarius litorisediminis

Class: Carbohydrate biosynthesis. Proteins placed by automatic annotation (unreviewed entries).

Member: dTDP-4-dehydrorhamnose 3,5-epimerase (EC 5.1.3.13). Genes: rfbC (PEL8287_02394, A0A1Y5SR05)
  dTDP-4-dehydro-6-deoxy-alpha-D-glucose = dTDP-4-dehydro-beta-L-rhamnose [RHEA:16969]
Member: dTDP-4-dehydrorhamnose reductase (EC 1.1.1.133). Genes: rfbD_1 (PEL8287_02396, A0A1Y5SSX5)
  dTDP-beta-L-rhamnose + NADP(+) = dTDP-4-dehydro-beta-L-rhamnose + NADPH + H(+) [RHEA:21796]
